# Nitrogen metabolism - Phormidium yuhuli
KEGG pathway pyh00910
Organism: Phormidium yuhuli (Prokaryotes > Bacteria > Cyanobacteriota > Phormidium)
The steps and any description are KEGG's general ones. This genome's genes are matched to them by orthology.
Only part of this genome's gene assignments is listed here.
Class: Metabolism > Energy metabolism

Assimilatory nitrate reduction, nitrate => ammonia (module M00531, complete in this genome)
1. Nitrate => Nitrite. Nitrite + H2O + 2 Oxidized ferredoxin <=> Nitrate + 2 Reduced ferredoxin (R00791, EC 1.7.7.2). Catalysed by ferredoxin-nitrate reductase: NEA10_19630.
2. Nitrite => Ammonia. Ammonia + 2 H2O + 6 Oxidized ferredoxin <=> Nitrite + 6 Reduced ferredoxin + 6 H+ (R00790, EC 1.7.7.1). Catalysed by ferredoxin-nitrite reductase: cobG (NEA10_05245), NEA10_19635.

Further reactions
- Nitrogen => Ammonia. 16 ATP + Nitrogen + 8 Reduced ferredoxin + 8 H+ + 16 H2O <=> 16 Orthophosphate + 16 ADP + 8 Oxidized ferredoxin + 2 Ammonia + Hydrogen (R05185, EC 1.18.6.1). Catalysed by nitrogenase molybdenum-iron protein alpha chain: nifD (NEA10_16925); nitrogenase iron protein NifH: nifH (NEA10_16910); nitrogenase molybdenum-iron protein beta chain: nifK (NEA10_16930).
- Ammonia => L-Glutamine. ATP + L-Glutamate + Ammonia <=> ADP + Orthophosphate + L-Glutamine (R00253, EC 6.3.1.2). Catalysed by glutamine synthetase: glnA (NEA10_06465).
- L-Glutamine => L-Glutamate. 2 L-Glutamate + 2 Oxidized ferredoxin <=> L-Glutamine + 2-Oxoglutarate + 2 Reduced ferredoxin + 2 H+ (R00021, EC 1.4.7.1). Catalysed by glutamate synthase (ferredoxin): gltB (NEA10_01415).
- L-Glutamate <=> Ammonia. L-Glutamate + NADP+ + H2O <=> 2-Oxoglutarate + Ammonia + NADPH + H+ (R00248, EC 1.4.1.4). Catalysed by glutamate dehydrogenase (NADP+): NEA10_10050.
- CO2 => HCO3-. HCO3- + H+ <=> CO2 + H2O (R10092, EC 4.2.1.1). Catalysed by carbonic anhydrase: NEA10_15135.
- HCO3- + Cyanate => Carbamate. Cyanate + H+ + HCO3- <=> CO2 + Carbamate (R03546, EC 4.2.1.104). Catalysed by cyanate lyase: cynS (NEA10_10455).
- Hydroxylamine => Ammonia. Ammonia + NAD+ + H2O <=> Hydroxylamine + NADH + H+ (R00143, EC 1.7.99.1). Catalysed by hydroxylamine reductase: hcp (NEA10_10700).
- Formamide => Ammonia + Formate. Formamide + H2O <=> Formate + Ammonia (R00524, EC 3.5.1.49). Catalysed by formamidase: NEA10_15750.

Other genes on the map
- NEA10_10865: ABC transporter substrate-binding protein [K15576]
- NEA10_10450: ABC transporter ATP-binding protein [K15578; EC 7.3.2.4]
- NEA10_10855: nitrate ABC transporter ATP-binding protein [K15578; EC 7.3.2.4]

Modules complete in this genome
- Assimilatory nitrate reduction, nitrate => ammonia (M00531)
- Nitrogen fixation, nitrogen => ammonia (M00175)
